A KEGG organism pathway
Organism: Rhodococcus triatomae (Prokaryotes > Bacteria > Actinomycetota > Rhodococcus)
The steps and any description are KEGG's general ones. This genome's genes are matched to them by orthology.

Reactions:
* 5-Oxopentanoate <=> Glutarate. 5-Oxopentanoate + NAD+ + H2O <=> Glutarate + NADH + H+ (R02401, EC 1.2.1.20). Catalysed by succinate-semialdehyde dehydrogenase / glutarate-semialdehyde dehydrogenase: G4H71_02855, G4H71_02915, G4H71_05435, G4H71_09480, G4H71_10650.
* Glutaryl-CoA => Crotonoyl-CoA. Glutaryl-CoA + Electron-transferring flavoprotein <=> Crotonoyl-CoA + Reduced electron-transferring flavoprotein + CO2 (R02488, EC 1.3.8.6). Catalysed by glutaryl-CoA dehydrogenase: G4H71_11270.
* Crotonoyl-CoA => (S)-3-Hydroxybutanoyl-CoA. (S)-3-Hydroxybutanoyl-CoA <=> Crotonoyl-CoA + H2O (R03026, EC 4.2.1.17). Catalysed by enoyl-CoA hydratase: G4H71_02665, G4H71_18600; 3-hydroxyacyl-CoA dehydrogenase / enoyl-CoA hydratase / 3-hydroxybutyryl-CoA epimerase: G4H71_08560, G4H71_16525.
* (S)-3-Hydroxybutanoyl-CoA <=> Acetoacetyl-CoA. (S)-3-Hydroxybutanoyl-CoA + NAD+ <=> Acetoacetyl-CoA + NADH + H+ (R01975, EC 1.1.1.35). Catalysed by 3-hydroxyacyl-CoA dehydrogenase / enoyl-CoA hydratase / 3-hydroxybutyryl-CoA epimerase: G4H71_08560, G4H71_16525.
* Acetoacetyl-CoA => Acetyl-CoA. 2 Acetyl-CoA <=> CoA + Acetoacetyl-CoA (R00238, EC 2.3.1.9). Catalysed by acetyl-CoA C-acetyltransferase: G4H71_02410, G4H71_03330, G4H71_04370, G4H71_07025, G4H71_08565, G4H71_10520, G4H71_12155, G4H71_12220, G4H71_12865, G4H71_16520.
* L-2-Aminoadipate 6-semialdehyde <=> L-2-Aminoadipate (R13037). Catalysed by L-aminoadipate-semialdehyde dehydrogenase: G4H71_17565.
* Enzyme N6-(dihydrolipoyl)lysine => Enzyme N6-(lipoyl)lysine. Enzyme N6-(dihydrolipoyl)lysine + NAD+ <=> Enzyme N6-(lipoyl)lysine + NADH + H+ (R07618, EC 1.8.1.4). Catalysed by dihydrolipoyl dehydrogenase: lpdA (G4H71_14930).
* Cadaverine => 5-Aminopentanal. Cadaverine + 2-Oxoglutarate <=> 5-Aminopentanal + L-Glutamate (R12214, EC 2.6.1.82). Catalysed by putrescine aminotransferase: G4H71_14580.
* 4-Trimethylammoniobutanal => 4-Trimethylammoniobutanoate. 4-Trimethylammoniobutanal + NAD+ + H2O <=> 4-Trimethylammoniobutanoate + NADH + H+ (R03283, EC 1.2.1.3). Catalysed by aldehyde dehydrogenase (NAD+): G4H71_12775.

Compounds on the reference map, across all species:
Acetyl-CoA; 2-Oxoglutarate; Glycine; Succinate; L-Lysine; Thiamin diphosphate; Butanoyl-CoA; Acetoacetate; 2-Oxoadipate; Acetoacetyl-CoA; L-Pipecolate; 5-Aminopentanoate; N6-(L-1,3-Dicarboxypropyl)-L-lysine; (S)-2,3,4,5-Tetrahydropyridine-2-carboxylate; Carnitine; Glutarate; Glutaryl-CoA; D-Lysine; Crotonoyl-CoA; L-2-Aminoadipate; 5-Aminopentanamide; (R)-2-Hydroxyglutarate; (3S)-3,6-Diaminohexanoate; (S)-3-Hydroxybutanoyl-CoA; 4-Trimethylammoniobutanal; 4-Trimethylammoniobutanoate; (3S,5S)-3,5-Diaminohexanoate; Procollagen 5-hydroxy-L-lysine; (3S)-3-Hydroxy-N6,N6,N6-trimethyl-L-lysine; Cadaverine; Protein lysine; N6-Acetyl-L-lysine; 5-Acetamidopentanoate; (S)-2-Hydroxyglutarate; 6-Amino-2-oxohexanoate; 5-Oxopentanoate; 5-Phosphooxy-L-lysine; (S)-5-Amino-3-oxohexanoic acid; N6,N6,N6-Trimethyl-L-lysine; D-Lysopine; L-2-Aminoadipate 6-semialdehyde; Delta1-Piperideine-2-carboxylate; 5-(D-Galactosyloxy)-L-lysine-procollagen; (2R,5S)-2,5-Diaminohexanoate; L-3-Aminobutyryl-CoA; Protein N6-methyl-L-lysine; Protein N6,N6-dimethyl-L-lysine; Protein N6,N6,N6-trimethyl-L-lysine; 6-Acetamido-2-oxohexanoate; 2-Amino-5-oxohexanoate; [Dihydrolipoyllysine-residue succinyltransferase] S-glutaryldihydrolipoyllysine; 5-Aminopentanal; Enzyme N6-(lipoyl)lysine; Enzyme N6-(dihydrolipoyl)lysine; L-Hydroxylysine; 4-Carboxy-1-hydroxybutyryl-ThPP

Name of this pathway: Lysine degradation - Rhodococcus triatomae
KEGG pathway rtm00310
Class: Metabolism > Amino acid metabolism

Related pathways:
* Citrate cycle (TCA cycle); Lysine biosynthesis; Biotin metabolism
